Target: Scaf1
Organism: Rattus norvegicus (translated from human by orthology)
Identifier: Q63624
Protein name: Splicing factor, arginine/serine-rich 19

Regulation collected from pathway and interaction resources:
1. Binding partners, no direction known: A6J690 [HPRD, SPIKE; PMID 16713569]